Organism: Solibacillus isronensis B3W22. Proteins placed by automatic annotation (unreviewed entries).

Sub-pathway: malonyl-CoA from acetyl-CoA
Step 1 of 1: biotin carboxylase (EC 6.3.4.14). Genes: accC (B857_00860, K1KR65)
  N(6)-biotinyl-L-lysyl-[protein] + hydrogencarbonate + ATP = N(6)-carboxybiotinyl-L-lysyl-[protein] + ADP + phosphate + H(+) [RHEA:13501]
Step 1 of 1: acetyl-CoA carboxytransferase (EC 2.1.3.15). Genes: accA (B857_03069, K1KW61), accD_2 (B857_03070, K1L091)
  N(6)-carboxybiotinyl-L-lysyl-[protein] + acetyl-CoA = N(6)-biotinyl-L-lysyl-[protein] + malonyl-CoA [RHEA:54728]

Pathway: malonyl-CoA biosynthesis (lipid metabolism) in Solibacillus isronensis B3W22.
